# Valine, leucine and isoleucine degradation - Pseudomonas salmasensis
KEGG pathway psam00280
Organism: Pseudomonas salmasensis (Prokaryotes > Bacteria > other Gammaproteobacteria > Pseudomonas)
The steps and any description are KEGG's general ones. This genome's genes are matched to them by orthology.
Only part of this genome's gene assignments is listed here.
Class: Metabolism > Amino acid metabolism

Leucine degradation, leucine => acetoacetate + acetyl-CoA (module M00036, complete in this genome)
Step 1: L-Leucine <=> 4-Methyl-2-oxopentanoate. L-Leucine + 2-Oxoglutarate <=> 4-Methyl-2-oxopentanoate + L-Glutamate (R01090, EC 2.6.1.42). Catalysed by branched-chain amino acid aminotransferase: HU731_005130.
Step 2: 4-Methyl-2-oxopentanoate + Enzyme N6-(lipoyl)lysine => [Dihydrolipoyllysine-residue (2-methylpropanoyl)transferase] S-(3-methylbutanoyl)dihydrolipoyllysine. 4-Methyl-2-oxopentanoate + Thiamin diphosphate <=> 3-Methyl-1-hydroxybutyl-ThPP + CO2 (R07601, EC 1.2.4.4). Catalysed by 2-oxoisovalerate dehydrogenase E1 component subunit alpha: HU731_005110; 2-oxoisovalerate dehydrogenase E1 component subunit beta: HU731_005115. Then: 3-Methyl-1-hydroxybutyl-ThPP + Enzyme N6-(lipoyl)lysine <=> [Dihydrolipoyllysine-residue (2-methylpropanoyl)transferase] S-(3-methylbutanoyl)dihydrolipoyllysine + Thiamin diphosphate (R07602, EC 1.2.4.4). Catalysed by 2-oxoisovalerate dehydrogenase E1 component subunit alpha: HU731_005110; 2-oxoisovalerate dehydrogenase E1 component subunit beta: HU731_005115.
Step 3: [Dihydrolipoyllysine-residue (2-methylpropanoyl)transferase] S-(3-methylbutanoyl)dihydrolipoyllysine => 3-Methylbutanoyl-CoA + Enzyme N6-(dihydrolipoyl)lysine. 3-Methylbutanoyl-CoA + Enzyme N6-(dihydrolipoyl)lysine <=> CoA + [Dihydrolipoyllysine-residue (2-methylpropanoyl)transferase] S-(3-methylbutanoyl)dihydrolipoyllysine (R04097, EC 2.3.1.168). Catalysed by 2-oxoisovalerate dehydrogenase E2 component (dihydrolipoyl transacylase): HU731_005120.
Step 4: Enzyme N6-(dihydrolipoyl)lysine => Enzyme N6-(lipoyl)lysine. Enzyme N6-(dihydrolipoyl)lysine + NAD+ <=> Enzyme N6-(lipoyl)lysine + NADH + H+ (R07618, EC 1.8.1.4). Catalysed by dihydrolipoyl dehydrogenase: lpdA (HU731_005125), lpdA (HU731_024960).
Step 5: From the product of step 3: 3-Methylbutanoyl-CoA => 3-Methylcrotonyl-CoA. 3-Methylbutanoyl-CoA + FAD <=> 3-Methylcrotonyl-CoA + FADH2 (R04095, EC 1.3.8.4, 1.3.8.7). Catalysed by acyl-CoA dehydrogenase: HU731_001140, HU731_004700, HU731_007940; isovaleryl-CoA dehydrogenase: HU731_004730.
Step 6: 3-Methylcrotonyl-CoA => 3-Methylglutaconyl-CoA. ATP + 3-Methylcrotonyl-CoA + HCO3- <=> ADP + Orthophosphate + 3-Methylglutaconyl-CoA (R04138, EC 6.4.1.4). Catalysed by 3-methylcrotonyl-CoA carboxylase alpha subunit: HU731_004745; 3-methylcrotonyl-CoA carboxylase beta subunit: HU731_004735.
Step 7: 3-Methylglutaconyl-CoA <=> (S)-3-Hydroxy-3-methylglutaryl-CoA. (S)-3-Hydroxy-3-methylglutaryl-CoA <=> 3-Methylglutaconyl-CoA + H2O (R02085, EC 4.2.1.18). Catalysed by methylglutaconyl-CoA hydratase: HU731_004740.
Step 8: (S)-3-Hydroxy-3-methylglutaryl-CoA => Acetoacetate. (S)-3-Hydroxy-3-methylglutaryl-CoA <=> Acetyl-CoA + Acetoacetate (R01360, EC 4.1.3.4). Catalysed by hydroxymethylglutaryl-CoA lyase: HU731_004715.

Further reactions
* L-Leucine <=> 4-Methyl-2-oxopentanoate. L-Leucine + H2O + NAD+ <=> 4-Methyl-2-oxopentanoate + Ammonia + NADH + H+ (R01088, EC 1.4.1.9). Catalysed by leucine dehydrogenase: HU731_021255.
* 3-Methyl-2-oxobutanoic acid + Thiamin diphosphate => 2-Methyl-1-hydroxypropyl-ThPP. 3-Methyl-2-oxobutanoic acid + Thiamin diphosphate <=> 2-Methyl-1-hydroxypropyl-ThPP + CO2 (R07599, EC 1.2.4.4). Catalysed by 2-oxoisovalerate dehydrogenase E1 component subunit alpha: HU731_005110; 2-oxoisovalerate dehydrogenase E1 component subunit beta: HU731_005115.
* 2-Methyl-1-hydroxypropyl-ThPP + Enzyme N6-(lipoyl)lysine <=> [Dihydrolipoyllysine-residue (2-methylpropanoyl)transferase] S-(2-methylpropanoyl)dihydrolipoyllysine + Thiamin diphosphate (R07600, EC 1.2.4.4). Catalysed by 2-oxoisovalerate dehydrogenase E1 component subunit alpha: HU731_005110; 2-oxoisovalerate dehydrogenase E1 component subunit beta: HU731_005115.
* (S)-3-Methyl-2-oxopentanoic acid + Thiamin diphosphate => 2-Methyl-1-hydroxybutyl-ThPP. (S)-3-Methyl-2-oxopentanoic acid + Thiamin diphosphate <=> 2-Methyl-1-hydroxybutyl-ThPP + CO2 (R07603, EC 1.2.4.4). Catalysed by 2-oxoisovalerate dehydrogenase E1 component subunit alpha: HU731_005110; 2-oxoisovalerate dehydrogenase E1 component subunit beta: HU731_005115.
* Enzyme N6-(lipoyl)lysine + 2-Methyl-1-hydroxybutyl-ThPP => [Dihydrolipoyllysine-residue (2-methylpropanoyl)transferase] S-(2-methylbutanoyl)dihydrolipoyllysine + Thiamin diphosphate. 2-Methyl-1-hydroxybutyl-ThPP + Enzyme N6-(lipoyl)lysine <=> [Dihydrolipoyllysine-residue (2-methylpropanoyl)transferase] S-(2-methylbutanoyl)dihydrolipoyllysine + Thiamin diphosphate (R07604, EC 1.2.4.4). Catalysed by 2-oxoisovalerate dehydrogenase E1 component subunit alpha: HU731_005110; 2-oxoisovalerate dehydrogenase E1 component subunit beta: HU731_005115.
* [Dihydrolipoyllysine-residue (2-methylpropanoyl)transferase] S-(2-methylbutanoyl)dihydrolipoyllysine => (S)-2-Methylbutanoyl-CoA + Enzyme N6-(dihydrolipoyl)lysine. (S)-2-Methylbutanoyl-CoA + Enzyme N6-(dihydrolipoyl)lysine <=> CoA + [Dihydrolipoyllysine-residue (2-methylpropanoyl)transferase] S-(2-methylbutanoyl)dihydrolipoyllysine (R03174, EC 2.3.1.168). Catalysed by 2-oxoisovalerate dehydrogenase E2 component (dihydrolipoyl transacylase): HU731_005120.
* (S)-2-Methylbutanoyl-CoA => 2-Methylbut-2-enoyl-CoA. (S)-2-Methylbutanoyl-CoA + Acceptor <=> 2-Methylbut-2-enoyl-CoA + Reduced acceptor (R03172, EC 1.3.8.1, 1.3.8.7). Catalysed by butyryl-CoA dehydrogenase: HU731_001530; acyl-CoA dehydrogenase: HU731_001140, HU731_004700, HU731_007940.
* 2-Methylbut-2-enoyl-CoA => (2S,3S)-3-Hydroxy-2-methylbutanoyl-CoA. (2S,3S)-3-Hydroxy-2-methylbutanoyl-CoA <=> 2-Methylbut-2-enoyl-CoA + H2O (R04204, EC 4.2.1.17). Catalysed by enoyl-CoA hydratase: HU731_001535; 3-hydroxyacyl-CoA dehydrogenase / enoyl-CoA hydratase / 3-hydroxybutyryl-CoA epimerase: HU731_008410; 3-hydroxyacyl-CoA dehydrogenase / enoyl-CoA hydratase / 3-hydroxybutyryl-CoA epimerase / enoyl-CoA isomerase: fadB (HU731_023570).
* (2S,3S)-3-Hydroxy-2-methylbutanoyl-CoA <=> 2-Methylacetoacetyl-CoA. (2S,3S)-3-Hydroxy-2-methylbutanoyl-CoA + NAD+ <=> 2-Methylacetoacetyl-CoA + NADH + H+ (R04203, EC 1.1.1.35). Catalysed by 3-hydroxyacyl-CoA dehydrogenase / enoyl-CoA hydratase / 3-hydroxybutyryl-CoA epimerase: HU731_008410; 3-hydroxyacyl-CoA dehydrogenase / enoyl-CoA hydratase / 3-hydroxybutyryl-CoA epimerase / enoyl-CoA isomerase: fadB.
* 2-Methylacetoacetyl-CoA => Propanoyl-CoA + Acetyl-CoA. Propanoyl-CoA + Acetyl-CoA <=> CoA + 2-Methylacetoacetyl-CoA (R00927, EC 2.3.1.16). Catalysed by acetyl-CoA acyltransferase: HU731_006665, fadA (HU731_023575).
* Acetyl-CoA <=> Acetoacetyl-CoA. 2 Acetyl-CoA <=> CoA + Acetoacetyl-CoA (R00238, EC 2.3.1.16, 2.3.1.9). Catalysed by acetyl-CoA C-acetyltransferase: HU731_000905, HU731_001525, HU731_008415, HU731_019275, HU731_027395, HU731_027540; acetyl-CoA acyltransferase: HU731_006665, fadA.
* [Dihydrolipoyllysine-residue (2-methylpropanoyl)transferase] S-(2-methylpropanoyl)dihydrolipoyllysine => 2-Methylpropanoyl-CoA + Enzyme N6-(dihydrolipoyl)lysine. 2-Methylpropanoyl-CoA + Enzyme N6-(dihydrolipoyl)lysine <=> CoA + [Dihydrolipoyllysine-residue (2-methylpropanoyl)transferase] S-(2-methylpropanoyl)dihydrolipoyllysine (R02662, EC 2.3.1.168). Catalysed by 2-oxoisovalerate dehydrogenase E2 component (dihydrolipoyl transacylase): HU731_005120.
* 2-Methylpropanoyl-CoA => 2-Methylprop-2-enoyl-CoA. 2-Methylpropanoyl-CoA + Acceptor <=> 2-Methylprop-2-enoyl-CoA + Reduced acceptor (R02661, EC 1.3.8.1, 1.3.8.7). Catalysed by butyryl-CoA dehydrogenase: HU731_001530; acyl-CoA dehydrogenase: HU731_001140, HU731_004700, HU731_007940.
* 2-Methylprop-2-enoyl-CoA => (S)-3-Hydroxyisobutyryl-CoA. 2-Methylprop-2-enoyl-CoA + H2O <=> (S)-3-Hydroxyisobutyryl-CoA (R04224, EC 4.2.1.17). Catalysed by enoyl-CoA hydratase: HU731_001535; 3-hydroxyacyl-CoA dehydrogenase / enoyl-CoA hydratase / 3-hydroxybutyryl-CoA epimerase: HU731_008410; 3-hydroxyacyl-CoA dehydrogenase / enoyl-CoA hydratase / 3-hydroxybutyryl-CoA epimerase / enoyl-CoA isomerase: fadB.
* (S)-3-Hydroxyisobutyrate <=> (S)-Methylmalonate semialdehyde. (S)-3-Hydroxyisobutyrate + NAD+ <=> (S)-Methylmalonate semialdehyde + NADH + H+ (R05066, EC 1.1.1.31). Catalysed by 3-hydroxyisobutyrate dehydrogenase: mmsB (HU731_011195).
* 3-Methylcrotonyl-CoA <=> 3-Hydroxyisovaleryl-CoA. 3-Hydroxyisovaleryl-CoA <=> 3-Methylcrotonyl-CoA + H2O (R04137, EC 4.2.1.17). Catalysed by enoyl-CoA hydratase: HU731_001535; 3-hydroxyacyl-CoA dehydrogenase / enoyl-CoA hydratase / 3-hydroxybutyryl-CoA epimerase: HU731_008410; 3-hydroxyacyl-CoA dehydrogenase / enoyl-CoA hydratase / 3-hydroxybutyryl-CoA epimerase / enoyl-CoA isomerase: fadB.
* Acetoacetate <=> Acetoacetyl-CoA. Succinyl-CoA + Acetoacetate <=> Succinate + Acetoacetyl-CoA (R00410, EC 2.8.3.5). Catalysed by 3-oxoacid CoA-transferase subunit A: HU731_027385; 3-oxoacid CoA-transferase subunit B: HU731_027390.
* Acetoacetate => Acetoacetyl-CoA. ATP + Acetoacetate + CoA <=> AMP + Diphosphate + Acetoacetyl-CoA (R01357, EC 6.2.1.16). Catalysed by acetoacetyl-CoA synthetase: HU731_000390.
* L-Valine <=> 3-Methyl-2-oxobutanoic acid. L-Valine + 2-Oxoglutarate <=> 3-Methyl-2-oxobutanoic acid + L-Glutamate (R01214, EC 2.6.1.42). Catalysed by branched-chain amino acid aminotransferase: HU731_005130.
* L-Valine <=> 3-Methyl-2-oxobutanoic acid. L-Valine + H2O + NAD+ <=> 3-Methyl-2-oxobutanoic acid + Ammonia + NADH + H+ (R01434, EC 1.4.1.9). Catalysed by leucine dehydrogenase: HU731_021255.
* 2-Methyl-3-oxopropanoate => Propanoyl-CoA. 2-Methyl-3-oxopropanoate + CoA + NAD+ <=> Propanoyl-CoA + CO2 + NADH + H+ (R00922, EC 1.2.1.27). Catalysed by malonate-semialdehyde dehydrogenase (acetylating) / methylmalonate-semialdehyde dehydrogenase: HU731_011200, HU731_019385, HU731_027935.
* L-Isoleucine <=> (S)-3-Methyl-2-oxopentanoic acid. L-Isoleucine + 2-Oxoglutarate <=> (S)-3-Methyl-2-oxopentanoic acid + L-Glutamate (R02199, EC 2.6.1.42). Catalysed by branched-chain amino acid aminotransferase: HU731_005130.
* L-3-Aminoisobutanoate <=> (S)-Methylmalonate semialdehyde. L-Alanine + (S)-Methylmalonate semialdehyde <=> Pyruvate + L-3-Aminoisobutanoate (R04187, EC 2.6.1.18). Catalysed by beta-alanine--pyruvate transaminase: HU731_019380.
* L-3-Aminoisobutanoate <=> (S)-Methylmalonate semialdehyde. L-3-Aminoisobutanoate + 2-Oxoglutarate <=> (S)-Methylmalonate semialdehyde + L-Glutamate (R04188, EC 2.6.1.22). Catalysed by 4-aminobutyrate aminotransferase / (S)-3-amino-2-methylpropionate transaminase / 5-aminovalerate transaminase: HU731_021680.

Modules complete in this genome
* Leucine degradation, leucine => acetoacetate + acetyl-CoA (M00036)
